Clusters of the STRING functional association network
Organism: Dictyostelium discoideum

Mixed, incl. Chromosome, and Transcription elongation factor complex: sid1, H3a, H1, med15, H2Bv1, DDB_G0293046, DDB0183873, abpF, ssrp1, bzpI, DDB_G0289917, DDB0188530, set1, H2Av3, H2Av2, H2Av1, DDB0187845, sctC, elof1, H2AZ, DDB0218834, H2Bv3, leo1, rbbE, DDB0186191, DDB0218507, HcpB, spt16, DDB0204878, DDB0204826, DDB0205156, H2AX, DDB0205777, cnrP, DG1071, DDB_G0277331, ubc2, DDB0203095, cdc73, Spt6, DDB0203610, dotA, H3b, H3c, nhp6, hcpC, SuvA, Paf1, nap1, RbbB, DDB0189801, DDB0189799, DDB0189741, DDB0189573, DDB0220518, H4a, DDB0167879, bre1
Mixed, incl. Nucleosome, and Transcription elongation factor complex: sid1, H3a, H1, med15, H2Bv1, DDB_G0293046, abpF, ssrp1, DDB_G0289917, DDB0188530, set1, H2Av3, H2Av2, H2Av1, DDB0187845, sctC, elof1, H2AZ, DDB0218834, H2Bv3, leo1, rbbE, DDB0218507, spt16, DDB0204826, DDB0205156, H2AX, DDB0205777, cnrP, DG1071, ubc2, DDB0203095, cdc73, Spt6, DDB0203610, dotA, H3b, H3c, nhp6, Paf1, nap1, RbbB, DDB0189801, DDB0189799, DDB0189741, DDB0189573, DDB0220518, H4a, DDB0167879, bre1
Mixed, incl. Nucleosome, and Transcription elongation factor complex: sid1, H3a, H1, med15, H2Bv1, DDB_G0293046, abpF, ssrp1, set1, H2Av3, H2Av2, H2Av1, DDB0187845, sctC, elof1, H2AZ, DDB0218834, H2Bv3, leo1, rbbE, DDB0218507, spt16, DDB0204826, DDB0205156, H2AX, DDB0205777, cnrP, DG1071, ubc2, DDB0203095, cdc73, Spt6, DDB0203610, dotA, H3b, H3c, nhp6, Paf1, nap1, RbbB, DDB0189799, DDB0220518, H4a, DDB0167879, bre1
Mixed, incl. Nucleosome, and Transcription elongation factor complex: sid1, H3a, H1, DDB_G0293046, abpF, ssrp1, set1, H2Av3, H2Av2, H2Av1, sctC, elof1, H2AZ, DDB0218834, H2Bv3, leo1, rbbE, DDB0218507, spt16, DDB0204826, DDB0205156, H2AX, DDB0205777, DG1071, ubc2, DDB0203095, cdc73, Spt6, DDB0203610, dotA, H3b, H3c, nhp6, Paf1, DDB0189799, H4a, DDB0167879, bre1
Nucleosome, and Post-SET domain: H1, DDB_G0293046, set1, H2Av3, H2Av2, H2Av1, H2AZ, H2Bv3, rbbE, H2AX, DDB0205777, DDB0203610, H3b, H3c, DDB0189799, H4a
Nucleosome core: H2AZ, H2Bv3, H2AX, H3c, H4a
Post-SET domain, and Set1C/COMPASS complex: set1, rbbE, DDB0205777, DDB0203610, H3b, DDB0189799
Mixed, incl. EF-hand, calcium binding motif, and Roc domain: DDB_G0295485, DDB_G0279863, roco5, DDB0192024, DDB0191728, DDB0184424, DDB0184356, DDB0184078, Wdr13, DDB_G0290651, DDB0219390, DDB0188141, DDB0188139, DDB0188026, DDB0187959, DDB0187875, DDB0187174, cbpM, DDB_G0286333, roco8, DDB0218730, DDB_G0285471, DDB0186430, DDB0218653, DDB0185953, DDB0185806, DDB0185407, veg111, DDB0204800, DDB0204779, DDB0205132, DDB0220008, DDB0204002, DDB0205923, roco6, DDB0204482, gtpA, DDB0168013, DDB0203669, DDB0191017, cbpJ, DDB_G0268364, DDB0216468, cbpL, roco11, DDB0169466, DDB0168736, ncsA, cbpE, DDB_G0274781, DDB0168622, cbpK, DDB_G0274357, DDB_G0272130, qkgA-1, cbpH
Transcription elongation factor complex, and Glucosidase 2 subunit beta-like: sid1, ssrp1, sctC, elof1, DDB0218834, leo1, DDB0218507, spt16, DDB0204826, DG1071, DDB0203095, cdc73, Spt6, nhp6, Paf1, DDB0167879
Cdc73/Paf1 complex, and FACT complex: ssrp1, elof1, DDB0218834, leo1, DDB0218507, spt16, DDB0204826, DG1071, cdc73, Spt6, Paf1
Cdc73/Paf1 complex: DDB0218834, leo1, DG1071, cdc73, Paf1
Mixed, incl. Recoverin family, and Roc domain: DDB_G0295485, DDB_G0279863, roco5, DDB0192024, DDB0191728, DDB0184424, DDB0184356, DDB0184078, DDB_G0290651, DDB0219390, DDB0188141, DDB0188139, DDB0188026, DDB0187959, DDB0187875, DDB0187174, cbpM, DDB_G0286333, roco8, DDB_G0285471, DDB0186430, DDB0185953, DDB0185806, DDB0185407, veg111, DDB0204800, DDB0205132, DDB0220008, DDB0204002, DDB0205923, roco6, DDB0204482, DDB0168013, DDB0203669, DDB0191017, cbpJ, DDB_G0268364, DDB0216468, cbpL, roco11, DDB0169466, DDB0168736, ncsA, cbpE, DDB_G0274781, DDB0168622, cbpK, DDB_G0274357, DDB_G0272130, qkgA-1, cbpH
Chromo shadow domain, and Protein of unknown function DUF4291: DDB0183873, HcpB, DDB0204878, hcpC, SuvA
NELF complex, and Elongin complex: DDB0186912, tceb1, DDB0185887, tstE, DDB0190722, DDB0189943
Mixed, incl. INO80-type complex, and SNF2-like, N-terminal domain superfamily: DDB_G0279699, lmcB, DDB0191982, Rvb1, DDB0220643, Isw, Ino80, arpE, DDB0219387, DDB0188089, arpG, DDB0187595, CnrG, DDB0220649, arpF, DDB_G0285837, DDB0186424, DDB_G0285205, znhit1, DDB_G0284641, DDB0220640, DDB0220705, DDB_G0282237, helE, rvb2, DDB0220644, DDB0206390, DDB0205851, DDB_G0279603, DDB0206248, DDB0206235, DDB0218000, DDB0203522, DDB0168053, DDB0217138, DDB0168190, DDB0219996, DDB0220695, DDB0202339, DDB_G0268998, DDB0202277, DDB0189575, DDB0189484, DDB0167422, DDB0169367, DDB0220686, cnrJ, rzpA
Mixed, incl. INO80-type complex, and YEATS superfamily: DDB_G0279699, DDB0191982, Rvb1, Ino80, arpE, DDB0188089, arpG, DDB0187595, DDB0220649, arpF, DDB0186424, znhit1, DDB0220705, helE, rvb2, DDB0205851, DDB_G0279603, DDB0206248, DDB0206235, DDB0218000, DDB0203522, DDB0168053, DDB0217138, DDB0168190, DDB0219996, DDB0202339, DDB_G0268998, DDB0189575, DDB0189484, DDB0167422, DDB0169367
Mixed, incl. Recoverin family, and Roc domain: DDB_G0295485, DDB_G0279863, roco5, DDB0192024, DDB0191728, DDB0184424, DDB0184356, DDB0184078, DDB0219390, DDB0188141, DDB0188139, DDB0187959, DDB0187875, DDB0187174, cbpM, roco8, DDB_G0285471, DDB0186430, DDB0185953, DDB0185806, DDB0185407, veg111, DDB0204800, DDB0205132, DDB0220008, DDB0204002, DDB0205923, roco6, DDB0204482, DDB0168013, DDB0203669, cbpJ, DDB0216468, cbpL, roco11, DDB0169466, DDB0168736, ncsA, cbpE, DDB_G0274781, DDB0168622, cbpK, DDB_G0274357, DDB_G0272130, qkgA-1, cbpH
Mixed, incl. YEATS superfamily, and Regulation of TP53 Activity through Acetylation: DDB_G0279699, DDB0191982, DDB0188089, DDB0187595, DDB0186424, znhit1, DDB0220705, DDB0205851, DDB_G0279603, DDB0206248, DDB0203522, DDB0168053, DDB0219996, DDB0167422, DDB0169367
NuA4 histone acetyltransferase complex: DDB0188089, DDB0187595, DDB0186424, DDB0219996, DDB0167422
Mixed, incl. YEATS family, and Vps72/YL1, C-terminal: DDB0191982, znhit1, DDB_G0279603, DDB0203522, DDB0168053
Ino80 complex: Rvb1, Ino80, arpE, arpG, arpF, rvb2, DDB0218000, DDB0168190, DDB0202339, DDB_G0268998
Mixed, incl. Recoverin family, and Roc domain: DDB_G0295485, roco5, DDB0191728, DDB0184424, DDB0184356, DDB0184078, DDB0219390, DDB0188141, DDB0188139, DDB0187959, DDB0187875, DDB0187174, cbpM, roco8, DDB0186430, DDB0185806, DDB0185407, veg111, DDB0205132, DDB0220008, DDB0204002, DDB0205923, roco6, DDB0204482, DDB0168013, DDB0203669, cbpJ, DDB0216468, cbpL, roco11, DDB0169466, DDB0168736, ncsA, cbpE, DDB_G0274781, DDB0168622, cbpK, DDB_G0274357, DDB_G0272130, qkgA-1, cbpH
Ino80 complex: Rvb1, arpE, arpG, rvb2, DDB_G0268998
Mixed, incl. Interleukin-7 signaling, and Chromo domain: lmcB, DDB0220643, CnrG, DDB_G0285837, DDB_G0285205, DDB0220640, DDB0220644, DDB0220695, cnrJ, rzpA
Chromo domain, and RING finger protein 141-like: DDB0220643, DDB_G0285205, DDB0220640, DDB0220644, rzpA
Mixed, incl. Recoverin family, and Roc domain: DDB_G0295485, roco5, DDB0191728, DDB0184424, DDB0184356, DDB0184078, DDB0219390, DDB0188141, DDB0188139, DDB0187959, DDB0187875, cbpM, roco8, DDB0186430, DDB0185806, veg111, DDB0205132, DDB0220008, DDB0204002, roco6, DDB0204482, DDB0168013, DDB0203669, cbpJ, DDB0216468, cbpL, roco11, ncsA, cbpE, DDB_G0274781, DDB0168622, cbpK, DDB_G0274357, DDB_G0272130, qkgA-1, cbpH
Mixed, incl. SWI/SNF complex, and Zn(2)Cys(6) fungal-type DNA-binding domain: cbpP, DDB0184069, DDB0220623, DDB0188399, DDB0188355, DDB_G0289263, DDB0188246, mybX, DDB0187513, DDB0185945, DDB0220697, ArpD, DDB_G0279373, DDB0218010, DDB0219999, DDB0217673, DDB0216390, snf12-1, DDB0168108, DDB_G0272532, DDB0201792, DDB0220624, DDB0169523, DDB0169507, DDB0217068, mybK, DDB0167538, DDB0167563
Mixed, incl. SWI/SNF complex, and ARID DNA-binding domain: cbpP, DDB0220623, DDB0188355, DDB_G0289263, mybX, DDB0185945, DDB0220697, ArpD, DDB_G0279373, DDB0218010, DDB0219999, DDB0216390, snf12-1, DDB0168108, DDB0169523, DDB0169507, DDB0217068, mybK, DDB0167538, DDB0167563
Mixed, incl. SWI/SNF complex, and ARID DNA-binding domain: DDB_G0289263, mybX, DDB0220697, ArpD, DDB_G0279373, DDB0219999, DDB0216390, snf12-1, DDB0168108, DDB0169523, DDB0169507, DDB0217068, mybK, DDB0167538, DDB0167563
SWI/SNF complex, and PWWP domain: mybX, DDB0220697, ArpD, DDB_G0279373, DDB0219999, snf12-1, DDB0168108, DDB0169523, mybK, DDB0167538
SWI/SNF complex: mybX, DDB0220697, ArpD, snf12-1, DDB0167538
Mixed, incl. Recoverin family, and Roc domain: DDB_G0295485, roco5, DDB0191728, DDB0184356, DDB0219390, DDB0187959, DDB0187875, cbpM, roco8, DDB0186430, DDB0185806, veg111, DDB0205132, DDB0220008, DDB0204002, roco6, DDB0204482, DDB0168013, DDB0203669, cbpJ, DDB0216468, cbpL, roco11, ncsA, cbpE, DDB_G0274781, DDB0168622, cbpK, DDB_G0274357, qkgA-1, cbpH
SWI/SNF complex: DDB0184069, DDB0188246, DDB0187513, DDB0217673, DDB_G0272532
Mixed, incl. Roc domain, and Signaling by TGFB family members: DDB_G0295485, roco5, DDB0191728, DDB0184356, DDB0219390, DDB0187959, roco8, DDB0186430, DDB0185806, veg111, DDB0220008, DDB0204002, roco6, DDB0204482, DDB0168013, DDB0203669, DDB0216468, roco11, DDB0168622, qkgA-1
Mixed, incl. GPN-loop GTPase, and ASTRA complex: gpn1, gnb1l, gpn3, DDB0218658, DDB0205012, gpn2, DDB0218270, DDB0206444, DDB0204441, DDB0217051, DDB0167475
GPN-loop GTPase, and Methyltransferase Ppm1/Ppm2/Tcmp: gpn1, gpn3, DDB0218658, gpn2, DDB0206444, DDB0167475
Mixed, incl. ASTRA complex, and ENTH/VHS: gnb1l, DDB0205012, DDB0218270, DDB0204441, DDB0217051
Mostly uncharacterized, incl. E3 ubiquitin-protein ligase RNF213, and Aluminum-activated malate transporter: DDB_G0295723, DDB_G0285797, D7, DDB_G0272054, DDB_G0271886, DDB0192120, DDB0191760, DDB0191648, DDB0184153, DDB0189298, DDB_G0290641, DDB0188920, DDB_G0290503, DDB_G0287407, DDB0215898, DDB0187367, gtaD, DDB0187154, DDB0218712, DDB0186189, DDB0218631, DDB0218502, sodC, DDB0185278, DDB0204952, DDB0204231, tra1, DDB0218335, gtaJ, DDB0218301, DDB0218300, DDB0204146, DDB0216344, lipA, DDB0215303, mybF, DDB0217649, DDB0203250, DDB_G0273573, DDB_G0273451, DDB_G0271798, DDB0190700, mybP, DDB0201726, DDB0190095, DDB0189893, DDB0216396, DDB0216579, DDB_G0268504, DDB0169480, DdcB, DDB0167299, DDB0167889, Wdr7, DDB0168965
Mostly uncharacterized, incl. Aluminum-activated malate transporter, and SAGA complex: DDB_G0295723, D7, DDB_G0272054, DDB_G0271886, DDB0192120, DDB0191760, DDB0191648, DDB0184153, DDB0189298, DDB0188920, DDB_G0290503, DDB_G0287407, DDB0215898, DDB0187367, gtaD, DDB0187154, DDB0218712, DDB0186189, DDB0218631, DDB0218502, DDB0185278, DDB0204952, DDB0204231, tra1, DDB0218335, gtaJ, DDB0218301, DDB0218300, DDB0204146, DDB0216344, DDB0215303, mybF, DDB0217649, DDB0203250, DDB_G0271798, DDB0190700, mybP, DDB0201726, DDB0190095, DDB0189893, DDB0216396, DDB0216579, DDB0169480, DDB0167889, Wdr7, DDB0168965
Mostly uncharacterized, incl. Aluminum-activated malate transporter, and SAGA complex: DDB_G0295723, D7, DDB_G0272054, DDB_G0271886, DDB0192120, DDB0191760, DDB0191648, DDB0184153, DDB0189298, DDB0188920, DDB_G0290503, DDB_G0287407, DDB0215898, DDB0187367, gtaD, DDB0187154, DDB0218712, DDB0186189, DDB0218502, DDB0185278, DDB0204231, tra1, DDB0218335, gtaJ, DDB0218301, DDB0218300, DDB0204146, DDB0216344, DDB0215303, DDB0217649, DDB0203250, DDB_G0271798, DDB0190700, mybP, DDB0201726, DDB0190095, DDB0216396, DDB0216579, DDB0169480, DDB0167889, DDB0168965
